Biotin metabolism - Flammeovirgaceae bacterium
KEGG pathway fbt00780
Organism: Flammeovirgaceae bacterium (Prokaryotes > Bacteria > Bacteroidota > unclassified Flammeovirgaceae)
Projected from a reference pathway through KEGG orthologs, so not all of it need apply to this organism.
Class: Metabolism > Metabolism of cofactors and vitamins

Biotin biosynthesis, pimeloyl-ACP/CoA => biotin (module M00123, complete in this genome)
(1) Pimeloyl-[acyl-carrier protein] => 8-Amino-7-oxononanoate. Pimeloyl-[acyl-carrier protein] + L-Alanine <=> 8-Amino-7-oxononanoate + Acyl-carrier protein + CO2 (R10124, EC 2.3.1.47). Catalysed by 8-amino-7-oxononanoate synthase: D770_06620.
(2) New starting compound: Pimeloyl-CoA => 8-Amino-7-oxononanoate. Pimeloyl-CoA + L-Alanine <=> 8-Amino-7-oxononanoate + CoA + CO2 (R03210, EC 2.3.1.47). Catalysed by 8-amino-7-oxononanoate synthase: D770_06620.
(3) 8-Amino-7-oxononanoate => 7,8-Diaminononanoate. S-Adenosyl-L-methionine + 8-Amino-7-oxononanoate <=> S-Adenosyl-4-methylthio-2-oxobutanoate + 7,8-Diaminononanoate (R03231, EC 2.6.1.62). Catalysed by adenosylmethionine---8-amino-7-oxononanoate aminotransferase: D770_06610.
(4) 7,8-Diaminononanoate => Dethiobiotin. ATP + 7,8-Diaminononanoate + CO2 <=> ADP + Orthophosphate + Dethiobiotin (R03182, EC 6.3.3.3). Catalysed by dethiobiotin synthetase: D770_06615.
(5) Dethiobiotin => Biotin. Dethiobiotin + Sulfur donor + 2 S-Adenosyl-L-methionine + 2 e- + 2 H+ <=> Biotin + 2 L-Methionine + 2 5'-Deoxyadenosine (R01078, EC 2.8.1.6). Catalysed by biotin synthase: D770_06630.

Pimeloyl-ACP biosynthesis, BioC-BioH pathway, malonyl-ACP => pimeloyl-ACP (module M00572, partly present)
(1) Malonyl-[acyl-carrier protein] => Malonyl-[acp] methyl ester. Reaction R09543. No gene is listed for this step.
(2) Malonyl-[acp] methyl ester => 3-Ketoglutaryl-[acp] methyl ester. Malonyl-[acp] methyl ester + Malonyl-[acyl-carrier protein] <=> 3-Ketoglutaryl-[acp] methyl ester + CO2 + Acyl-carrier protein (R10115, EC 2.3.1.179, 2.3.1.41). Catalysed by 3-oxoacyl-[acyl-carrier-protein] synthase I: D770_07375, D770_07400; 3-oxoacyl-[acyl-carrier-protein] synthase II: D770_03815, D770_07360, D770_12110.
(3) 3-Ketoglutaryl-[acp] methyl ester => 3-Hydroxyglutaryl-[acp] methyl ester. 3-Ketoglutaryl-[acp] methyl ester + NADPH + H+ <=> 3-Hydroxyglutaryl-[acp] methyl ester + NADP+ (R10116, EC 1.1.1.100). Catalysed by 3-oxoacyl-[acyl-carrier protein] reductase: D770_07405, D770_09850, D770_14865, D770_18225, fabG (D770_24330).
(4) 3-Hydroxyglutaryl-[acp] methyl ester => Enoylglutaryl-[acp] methyl ester. 3-Hydroxyglutaryl-[acp] methyl ester <=> Enoylglutaryl-[acp] methyl ester + H2O (R10117, EC 4.2.1.59). Catalysed by 3-hydroxyacyl-[acyl-carrier-protein] dehydratase: D770_07335.
(5) Enoylglutaryl-[acp] methyl ester => Glutaryl-[acp] methyl ester. Enoylglutaryl-[acp] methyl ester + NADPH + H+ <=> Glutaryl-[acp] methyl ester + NADP+ (R10118, EC 1.3.1.10). Catalysed by enoyl-[acyl-carrier protein] reductase I: D770_25575.
(6) Glutaryl-[acp] methyl ester => 3-Ketopimeloyl-[acp] methyl ester. Glutaryl-[acp] methyl ester + Malonyl-[acyl-carrier protein] <=> 3-Ketopimeloyl-[acp] methyl ester + CO2 + Acyl-carrier protein (R10119, EC 2.3.1.179, 2.3.1.41). Catalysed by 3-oxoacyl-[acyl-carrier-protein] synthase I: D770_07375, D770_07400; 3-oxoacyl-[acyl-carrier-protein] synthase II: D770_03815, D770_07360, D770_12110.
(7) 3-Ketopimeloyl-[acp] methyl ester => 3-Hydroxypimeloyl-[acp] methyl ester. 3-Ketopimeloyl-[acp] methyl ester + NADPH + H+ <=> 3-Hydroxypimeloyl-[acp] methyl ester + NADP+ (R10120, EC 1.1.1.100). Catalysed by 3-oxoacyl-[acyl-carrier protein] reductase: D770_07405, D770_09850, D770_14865, D770_18225, fabG.
(8) 3-Hydroxypimeloyl-[acp] methyl ester => Enoylpimeloyl-[acp] methyl ester. 3-Hydroxypimeloyl-[acp] methyl ester <=> Enoylpimeloyl-[acp] methyl ester + H2O (R10121, EC 4.2.1.59). Catalysed by 3-hydroxyacyl-[acyl-carrier-protein] dehydratase: D770_07335.
(9) Enoylpimeloyl-[acp] methyl ester => Pimeloyl-[acyl-carrier protein] methyl ester. Enoylpimeloyl-[acp] methyl ester + NADPH + H+ <=> Pimeloyl-[acyl-carrier protein] methyl ester + NADP+ (R10122, EC 1.3.1.10). Catalysed by enoyl-[acyl-carrier protein] reductase I: D770_25575.
(10) Pimeloyl-[acyl-carrier protein] methyl ester => Pimeloyl-[acyl-carrier protein]. Reaction R09725. No gene is listed for this step.

Further reactions
  8-Amino-7-(carboxyamino)nonanoate => Dethiobiotin. 8-Amino-7-(carboxyamino)nonanoate + ATP <=> Dethiobiotin + ADP + Orthophosphate (R12934, EC 6.3.3.3). Catalysed by dethiobiotin synthetase: D770_06615.
  Biotin => Biotinyl-5'-AMP. ATP + Biotin <=> Diphosphate + Biotinyl-5'-AMP (R01074, EC 6.3.4.15). Catalysed by BirA family transcriptional regulator, biotin operon repressor / biotin---[acetyl-CoA-carboxylase] ligase: D770_10920.
  Biotinyl-5'-AMP => Holo-[carboxylase]. Biotinyl-5'-AMP + Apo-[carboxylase] <=> AMP + Holo-[carboxylase] (R05145, EC 6.3.4.15). Catalysed by BirA family transcriptional regulator, biotin operon repressor / biotin---[acetyl-CoA-carboxylase] ligase: D770_10920.

Modules complete in this genome
  Biotin biosynthesis, pimeloyl-ACP/CoA => biotin (M00123)
